Naphthalene degradation - Planococcus faecalis
KEGG pathway pfae00626
Organism: Planococcus faecalis (Prokaryotes > Bacteria > Bacilli > Planococcus)
Derived from the reference map by orthology, which does not show that the pathway is active here.
Class: Metabolism > Xenobiotics biodegradation and metabolism

[Reactions]
- 1-Hydroxymethylnaphthalene => 1-Naphthaldehyde. 1-Hydroxymethylnaphthalene + NAD+ <=> 1-Naphthaldehyde + NADH + H+ (R06917, EC 1.1.1.1). Catalysed by S-(hydroxymethyl)glutathione dehydrogenase / alcohol dehydrogenase: AJGP001_09570, AJGP001_14435.
- (2-Naphthyl)methanol => 2-Naphthaldehyde. (2-Naphthyl)methanol + NAD+ <=> 2-Naphthaldehyde + NADH + H+ (R06927, EC 1.1.1.1). Catalysed by S-(hydroxymethyl)glutathione dehydrogenase / alcohol dehydrogenase: AJGP001_09570, AJGP001_14435.
